MapMan bin: Vesicle trafficking > post-Golgi trafficking > clathrin coated vesicle (CCV) machinery > AP-3 cargo adaptor complex > medium subunit mu (AP3M)
Species: Aquilegia oxysepala
Database: MapMan bin assignment (PLAZA 5.0)
Identifier: 22.3.1.4.3
Parent bin: Vesicle trafficking > post-Golgi trafficking > clathrin coated vesicle (CCV) machinery > AP-3 cargo adaptor complex

Genes assigned to this bin (1):
- Aqoxy5G02734
